# Glycerolipid metabolism - Streptomyces atratus
KEGG pathway sata00561
Organism: Streptomyces atratus (Prokaryotes > Bacteria > Actinomycetota > Streptomyces)
The steps and any description are KEGG's general ones. This genome's genes are matched to them by orthology.
Only part of this genome's gene assignments is listed here.
Class: Metabolism > Lipid metabolism

Reactions
- 1-Acyl-sn-glycerol 3-phosphate => Phosphatidate. Phosphatidate + CoA <=> 1-Acyl-sn-glycerol 3-phosphate + Acyl-CoA (R02241, EC 2.3.1.51). Catalysed by 1-acyl-sn-glycerol-3-phosphate acyltransferase: C5746_06360, C5746_08300, C5746_09580, C5746_11630, C5746_29330.
- 1,2-Diacyl-sn-glycerol => Triacylglycerol. Triacylglycerol + CoA <=> 1,2-Diacyl-sn-glycerol + Acyl-CoA (R02251, EC 2.3.1.20). Catalysed by wax synthase / diacylglycerol O-acyltransferase: C5746_36850, C5746_38665, C5746_38670; diacylglycerol O-acyltransferase / trehalose O-mycolyltransferase / mycolyltransferase Ag85: C5746_02000.
- sn-Glycerol 3-phosphate => Glycerol. sn-Glycerol 3-phosphate + H2O <=> Glycerol + Orthophosphate (R00841, EC 3.1.3.21). Catalysed by glycerol-1-phosphatase: C5746_09745.
- Glycerol => sn-Glycerol 3-phosphate. ATP + Glycerol <=> ADP + sn-Glycerol 3-phosphate (R00847, EC 2.7.1.30). Catalysed by glycerol kinase: glpK (C5746_08800), C5746_33270, glpK (C5746_37655).
- 1,2-Diacyl-sn-glycerol => Phosphatidate. ATP + 1,2-Diacyl-sn-glycerol <=> ADP + Phosphatidate (R02240, EC 2.7.1.107). Catalysed by diacylglycerol kinase (ATP): C5746_08650.
- Digalactosyl-diacylglycerol => 1,2-Diacyl-3-beta-D-galactosyl-sn-glycerol. Digalactosyl-diacylglycerol + H2O <=> 1,2-Diacyl-3-beta-D-galactosyl-sn-glycerol + D-Galactose (R04470, EC 3.2.1.22). Catalysed by alpha-galactosidase: C5746_00320, C5746_05560, C5746_35900, C5746_42090, C5746_42915.
- Glycerone => Glycerone phosphate. Phosphoenolpyruvate + Glycerone <=> Pyruvate + Glycerone phosphate (R01012, EC 2.7.1.121). Catalysed by phosphoenolpyruvate---glycerone phosphotransferase subunit DhaK: dhaK (C5746_03540); phosphoenolpyruvate---glycerone phosphotransferase subunit DhaL: dhaL (C5746_03545); phosphoenolpyruvate---glycerone phosphotransferase subunit DhaM: C5746_03550.
- D-Glyceraldehyde <=> D-Glycerate. D-Glyceraldehyde + NAD+ + H2O <=> D-Glycerate + NADH + H+ (R01752, EC 1.2.1.3). Catalysed by aldehyde dehydrogenase (NAD+): C5746_07770, C5746_09165, C5746_12870, C5746_18990, C5746_25845.
- D-Glycerate => 2-Phospho-D-glycerate. D-Glycerate + ATP <=> 2-Phospho-D-glycerate + ADP (R08572, EC 2.7.1.165). Catalysed by glycerate 2-kinase: C5746_34285.
